A KEGG organism pathway
Organism: Delphinus delphis (saddleback dolphin) (Eukaryotes > Animals > Mammals > Artiodactyla)
Genes are placed on KEGG's reference pathway by orthology. The organism may not use every step.

Reaction sequence 1 (genes listed for only part of it)
1. 5-Phospho-alpha-D-ribose 1-diphosphate + L-Glutamine => 5-Phosphoribosylamine. 5-Phosphoribosylamine + Diphosphate + L-Glutamate <=> L-Glutamine + 5-Phospho-alpha-D-ribose 1-diphosphate + H2O (R01072, EC 2.4.2.14). Catalysed by amidophosphoribosyltransferase: PPAT (132425958).
2. 5-Phosphoribosylamine => 5'-Phosphoribosylglycinamide. ATP + 5-Phosphoribosylamine + Glycine <=> ADP + Orthophosphate + 5'-Phosphoribosylglycinamide (R04144, EC 6.3.4.13). Catalysed by phosphoribosylamine--glycine ligase / phosphoribosylglycinamide formyltransferase / phosphoribosylformylglycinamidine cyclo-ligase: GART (132424574).
3. 5'-Phosphoribosylglycinamide => 5'-Phosphoribosyl-N-formylglycinamide. 10-Formyltetrahydrofolate + 5'-Phosphoribosylglycinamide <=> Tetrahydrofolate + 5'-Phosphoribosyl-N-formylglycinamide (R04325, EC 2.1.2.2). Catalysed by phosphoribosylamine--glycine ligase / phosphoribosylglycinamide formyltransferase / phosphoribosylformylglycinamidine cyclo-ligase: GART.
4. 5'-Phosphoribosyl-N-formylglycinamide => 2-(Formamido)-N1-(5'-phosphoribosyl)acetamidine. ATP + 5'-Phosphoribosyl-N-formylglycinamide + L-Glutamine + H2O <=> ADP + Orthophosphate + 2-(Formamido)-N1-(5'-phosphoribosyl)acetamidine + L-Glutamate (R04463, EC 6.3.5.3). Catalysed by phosphoribosylformylglycinamidine synthase: PFAS (132415390).
5. 2-(Formamido)-N1-(5'-phosphoribosyl)acetamidine => Aminoimidazole ribotide. ATP + 2-(Formamido)-N1-(5'-phosphoribosyl)acetamidine <=> ADP + Orthophosphate + Aminoimidazole ribotide (R04208, EC 6.3.3.1). Catalysed by phosphoribosylamine--glycine ligase / phosphoribosylglycinamide formyltransferase / phosphoribosylformylglycinamidine cyclo-ligase: GART.
6. Aminoimidazole ribotide => 5-Carboxyamino-1-(5-phospho-D-ribosyl)imidazole. Reaction R07404. No gene is listed for this step.
7. 5-Carboxyamino-1-(5-phospho-D-ribosyl)imidazole <=> 1-(5-Phospho-D-ribosyl)-5-amino-4-imidazolecarboxylate. Reaction R07405. No gene is listed for this step.
- Alternative to steps 6-7: Aminoimidazole ribotide <=> 1-(5-Phospho-D-ribosyl)-5-amino-4-imidazolecarboxylate. 1-(5-Phospho-D-ribosyl)-5-amino-4-imidazolecarboxylate <=> Aminoimidazole ribotide + CO2 (R04209, EC 4.1.1.21). Catalysed by phosphoribosylaminoimidazole carboxylase / phosphoribosylaminoimidazole-succinocarboxamide synthase: PAICS (132425956).
8. 1-(5-Phospho-D-ribosyl)-5-amino-4-imidazolecarboxylate <=> 1-(5'-Phosphoribosyl)-5-amino-4-(N-succinocarboxamide)-imidazole. ATP + 1-(5-Phospho-D-ribosyl)-5-amino-4-imidazolecarboxylate + L-Aspartate <=> ADP + Orthophosphate + 1-(5'-Phosphoribosyl)-5-amino-4-(N-succinocarboxamide)-imidazole (R04591, EC 6.3.2.6). Catalysed by phosphoribosylaminoimidazole carboxylase / phosphoribosylaminoimidazole-succinocarboxamide synthase: PAICS.
9. 1-(5'-Phosphoribosyl)-5-amino-4-(N-succinocarboxamide)-imidazole <=> 1-(5'-Phosphoribosyl)-5-amino-4-imidazolecarboxamide. 1-(5'-Phosphoribosyl)-5-amino-4-(N-succinocarboxamide)-imidazole <=> Fumarate + 1-(5'-Phosphoribosyl)-5-amino-4-imidazolecarboxamide (R04559, EC 4.3.2.2). Catalysed by adenylosuccinate lyase: ADSL (132434099).
10. 1-(5'-Phosphoribosyl)-5-amino-4-imidazolecarboxamide => 1-(5'-Phosphoribosyl)-5-formamido-4-imidazolecarboxamide. 10-Formyltetrahydrofolate + 1-(5'-Phosphoribosyl)-5-amino-4-imidazolecarboxamide <=> Tetrahydrofolate + 1-(5'-Phosphoribosyl)-5-formamido-4-imidazolecarboxamide (R04560, EC 2.1.2.3). Catalysed by phosphoribosylaminoimidazolecarboxamide formyltransferase / IMP cyclohydrolase: ATIC (132428386).
11. 1-(5'-Phosphoribosyl)-5-formamido-4-imidazolecarboxamide <=> IMP. IMP + H2O <=> 1-(5'-Phosphoribosyl)-5-formamido-4-imidazolecarboxamide (R01127, EC 3.5.4.10). Catalysed by phosphoribosylaminoimidazolecarboxamide formyltransferase / IMP cyclohydrolase: ATIC.

Reaction sequence 2
1. AMP => IMP. AMP + H2O <=> IMP + Ammonia (R00181, EC 3.5.4.6). Catalysed by AMP deaminase: AMPD3 (132429772), AMPD2 (132434977), AMPD1 (132435490).
2. IMP => Inosine. IMP + H2O <=> Inosine + Orthophosphate (R01126, EC 3.1.3.5). Catalysed by 5'-nucleotidase: NT5C (132414069), NT5M (132414337), NT5C1A (132420024), NT5DC4 (132434777), NT5C1B (132435104), NT5C2 (132439654); 5'-nucleotidase: NT5E (132437074).
3. From the substrate of step 1: AMP => Adenosine. AMP + H2O <=> Adenosine + Orthophosphate (R00183, EC 3.1.3.5). Catalysed by 5'-nucleotidase: NT5C, NT5M, NT5C1A, NT5DC4, NT5C1B, NT5C2; 5'-nucleotidase: NT5E.
4. Adenosine => Inosine. Adenosine + H2O <=> Inosine + Ammonia (R01560, EC 3.5.4.4). Catalysed by adenosine deaminase: ADA (132437525); purine-nucleoside/S-methyl-5'-thioadenosine phosphorylase / adenosine deaminase: LACC1 (132413495); adenosine deaminase CECR1: ADA2 (132434367).
5. Inosine <=> Hypoxanthine. Inosine + Orthophosphate <=> Hypoxanthine + alpha-D-Ribose 1-phosphate (R01863, EC 2.4.2.1). Catalysed by purine-nucleoside phosphorylase: PNP (132419633); purine-nucleoside/S-methyl-5'-thioadenosine phosphorylase / adenosine deaminase: LACC1.
6. Hypoxanthine => Xanthine. Hypoxanthine + NAD+ + H2O <=> Xanthine + NADH + H+ (R01768, EC 1.17.1.4). Catalysed by xanthine dehydrogenase/oxidase: XDH (132435009). Alternatively: Hypoxanthine + Oxygen + H2O <=> Xanthine + Hydrogen peroxide (R01769, EC 1.17.3.2). Catalysed by xanthine dehydrogenase/oxidase: XDH.
7. Xanthine => Urate. Xanthine + NAD+ + H2O <=> Urate + NADH + H+ (R02103, EC 1.17.1.4). Catalysed by xanthine dehydrogenase/oxidase: XDH. Alternatively: Xanthine + H2O + Oxygen <=> Urate + Hydrogen peroxide (R02107, EC 1.17.3.2). Catalysed by xanthine dehydrogenase/oxidase: XDH.

Reaction sequence 3
1. IMP => N6-(1,2-Dicarboxyethyl)-AMP. GTP + IMP + L-Aspartate <=> GDP + Orthophosphate + N6-(1,2-Dicarboxyethyl)-AMP (R01135, EC 6.3.4.4). Catalysed by adenylosuccinate synthase: ADSS2 (132414439), ADSS1 (132419948).
2. N6-(1,2-Dicarboxyethyl)-AMP => AMP. N6-(1,2-Dicarboxyethyl)-AMP <=> Fumarate + AMP (R01083, EC 4.3.2.2). Catalysed by adenylosuccinate lyase: ADSL.
3. AMP <=> ADP. ATP + AMP <=> 2 ADP (R00127, EC 2.7.4.3). Catalysed by adenylate kinase: AK7 (132419424), 132421652, AK8 (132426478), AK1 (132427045), AK2 (132429859), AK4 (132432629), AK5 (132433255); adenylate kinase: AK6 (132423522); adenylate/nucleoside-diphosphate kinase: AK9 (132437004). Alternatively: Nucleoside triphosphate + AMP <=> NDP + ADP (R00333, EC 2.7.4.10). Catalysed by nucleoside-triphosphate--adenylate kinase: AK3 (132427332).
4. ADP <=> ATP. ATP + NDP <=> ADP + Nucleoside triphosphate (R00331, EC 2.7.4.6). Catalysed by nucleoside-diphosphate kinase: 132414794, 132414795, NME6 (132432255), NME4 (132437854), NME3 (132437896), NME7 (132439351); adenylate/nucleoside-diphosphate kinase: AK9.

Reaction sequence 4
1. IMP => Xanthosine 5'-phosphate. IMP + NAD+ + H2O <=> Xanthosine 5'-phosphate + NADH + H+ (R01130, EC 1.1.1.205). Catalysed by IMP dehydrogenase: IMPDH1 (132431182), IMPDH2 (132432280).
2. Xanthosine 5'-phosphate => GMP. ATP + Xanthosine 5'-phosphate + Ammonia <=> AMP + Diphosphate + GMP (R01230, EC 6.3.5.2). Catalysed by GMP synthase (glutamine-hydrolysing): GMPS (132424983). Alternatively: ATP + Xanthosine 5'-phosphate + L-Glutamine + H2O <=> AMP + Diphosphate + GMP + L-Glutamate (R01231, EC 6.3.5.2). Catalysed by GMP synthase (glutamine-hydrolysing): GMPS.
3. GMP <=> GDP. ATP + GMP <=> ADP + GDP (R00332, EC 2.7.4.8). Catalysed by guanylate kinase: GUK1 (132422978).
4. GDP <=> GTP. ATP + GDP <=> ADP + GTP (R00330, EC 2.7.4.6). Catalysed by nucleoside-diphosphate kinase: 132414794, 132414795, NME6, NME4, NME3, NME7; adenylate/nucleoside-diphosphate kinase: AK9.

Reaction sequence 5
1. GMP => Guanosine. GMP + H2O <=> Guanosine + Orthophosphate (R01227, EC 3.1.3.5). Catalysed by 5'-nucleotidase: NT5C, NT5M, NT5C1A, NT5DC4, NT5C1B, NT5C2; 5'-nucleotidase: NT5E.
2. Guanosine <=> Guanine. Guanosine + Orthophosphate <=> Guanine + alpha-D-Ribose 1-phosphate (R02147, EC 2.4.2.1). Catalysed by purine-nucleoside phosphorylase: PNP; purine-nucleoside/S-methyl-5'-thioadenosine phosphorylase / adenosine deaminase: LACC1.
3. Guanine => Xanthine. Guanine + H2O <=> Xanthine + Ammonia (R01676, EC 3.5.4.3). Catalysed by guanine deaminase: GDA (132427303).
4. Xanthine => Urate. Reaction R02103 (XDH), as in step 7 of reaction sequence 2. Alternatively: Reaction R02107 (XDH), as in step 7 of reaction sequence 2.

Reaction sequence 6
1. ADP => dADP. dADP + Thioredoxin disulfide + H2O <=> Thioredoxin + ADP (R02017, EC 1.17.4.1). Catalysed by ribonucleoside-diphosphate reductase subunit M1: RRM1 (132429723); ribonucleoside-diphosphate reductase subunit M2: RRM2B (132413192), 132428745, RRM2 (132435125).
2. dADP <=> dATP. ATP + dADP <=> ADP + dATP (R01137, EC 2.7.4.6). Catalysed by nucleoside-diphosphate kinase: 132414794, 132414795, NME6, NME4, NME3, NME7; adenylate/nucleoside-diphosphate kinase: AK9.
3. New starting compound: GDP => dGDP. dGDP + Thioredoxin disulfide + H2O <=> GDP + Thioredoxin (R02019, EC 1.17.4.1). Catalysed by ribonucleoside-diphosphate reductase subunit M1: RRM1; ribonucleoside-diphosphate reductase subunit M2: RRM2B, 132428745, RRM2.
4. dGDP <=> dGTP. ATP + dGDP <=> ADP + dGTP (R01857, EC 2.7.4.6). Catalysed by nucleoside-diphosphate kinase: 132414794, 132414795, NME6, NME4, NME3, NME7; adenylate/nucleoside-diphosphate kinase: AK9.
5. New starting compound: CDP => dCDP. dCDP + Thioredoxin disulfide + H2O <=> Thioredoxin + CDP (R02024, EC 1.17.4.1). Catalysed by ribonucleoside-diphosphate reductase subunit M1: RRM1; ribonucleoside-diphosphate reductase subunit M2: RRM2B, 132428745, RRM2.
6. dCDP => dCTP. ATP + dCDP <=> ADP + dCTP (R02326, EC 2.7.4.6). Catalysed by nucleoside-diphosphate kinase: 132414794, 132414795, NME6, NME4, NME3, NME7; adenylate/nucleoside-diphosphate kinase: AK9.
7. New starting compound: UDP => dUDP. dUDP + Thioredoxin disulfide + H2O <=> Thioredoxin + UDP (R02018, EC 1.17.4.1). Catalysed by ribonucleoside-diphosphate reductase subunit M1: RRM1; ribonucleoside-diphosphate reductase subunit M2: RRM2B, 132428745, RRM2.
8. dUDP => dUTP. ATP + dUDP <=> ADP + dUTP (R02331, EC 2.7.4.6). Catalysed by nucleoside-diphosphate kinase: 132414794, 132414795, NME6, NME4, NME3, NME7; adenylate/nucleoside-diphosphate kinase: AK9.

Reaction sequence 7 (genes listed for only part of it)
1. Xanthine => Urate. Reaction R02103 (XDH), as in step 7 of reaction sequence 2. Alternatively: Reaction R02107 (XDH), as in step 7 of reaction sequence 2.
2. Urate => 5-Hydroxyisourate. Urate + Oxygen + H2O <=> 5-Hydroxyisourate + Hydrogen peroxide (R02106, EC 1.7.3.3). Catalysed by urate oxidase: 132433521.
3. 5-Hydroxyisourate => 5-Hydroxy-2-oxo-4-ureido-2,5-dihydro-1H-imidazole-5-carboxylate. 5-Hydroxyisourate + H2O <=> 5-Hydroxy-2-oxo-4-ureido-2,5-dihydro-1H-imidazole-5-carboxylate (R06601, EC 3.5.2.17). Catalysed by 5-hydroxyisourate hydrolase: 132416858.
4. 5-Hydroxy-2-oxo-4-ureido-2,5-dihydro-1H-imidazole-5-carboxylate => (S)-Allantoin. 5-Hydroxy-2-oxo-4-ureido-2,5-dihydro-1H-imidazole-5-carboxylate <=> (S)-Allantoin + CO2 (R06604, EC 4.1.1.97). Catalysed by 2-oxo-4-hydroxy-4-carboxy-5-ureidoimidazoline decarboxylase: URAD (132413745).
5. (S)-Allantoin <=> Allantoate. Reaction R02425. No gene is listed for this step.
6. Allantoate <=> Urea. Reaction R02422. No gene is listed for this step.

Further reactions
- D-Ribose 5-phosphate => 5-Phospho-alpha-D-ribose 1-diphosphate. ATP + D-Ribose 5-phosphate <=> AMP + 5-Phospho-alpha-D-ribose 1-diphosphate (R01049, EC 2.7.6.1). Catalysed by ribose-phosphate pyrophosphokinase: PRPS1 (132417961), PRPS2 (132418543), PRPS1L1 (132430632).
- 1-(5'-Phosphoribosyl)-5-amino-4-imidazolecarboxamide <=> 5-Amino-4-imidazolecarboxyamide. 1-(5'-Phosphoribosyl)-5-amino-4-imidazolecarboxamide + Diphosphate <=> 5-Amino-4-imidazolecarboxyamide + 5-Phospho-alpha-D-ribose 1-diphosphate (R04378, EC 2.4.2.7). Catalysed by adenine phosphoribosyltransferase: APRT (132416337).
- Hypoxanthine => IMP. IMP + Diphosphate <=> Hypoxanthine + 5-Phospho-alpha-D-ribose 1-diphosphate (R01132, EC 2.4.2.8). Catalysed by hypoxanthine phosphoribosyltransferase: HPRT1 (132418854).
- Adenine <=> Deoxyadenosine. Deoxyadenosine + Orthophosphate <=> Adenine + 2-Deoxy-D-ribose 1-phosphate (R02557, EC 2.4.2.1). Catalysed by purine-nucleoside phosphorylase: PNP.
- Deoxyadenosine => dAMP. ATP + Deoxyadenosine <=> ADP + dAMP (R02089, EC 2.7.1.76). Catalysed by deoxycitidine/deoxyadenosine/deoxyguanosine kinase: DCK (132425925).
- dAMP <=> dADP. ATP + dAMP <=> ADP + dADP (R01547, EC 2.7.4.3). Catalysed by adenylate kinase: AK7, 132421652, AK8, AK1, AK2, AK4, AK5; adenylate kinase: AK6; adenylate/nucleoside-diphosphate kinase: AK9.
- dAMP <=> Deoxyadenosine. dAMP + H2O <=> Deoxyadenosine + Orthophosphate (R02088, EC 3.1.3.5, 3.1.3.89). Catalysed by 5'-nucleotidase: NT5C, NT5M, NT5C1A, NT5DC4, NT5C1B, NT5C2; 5'-deoxynucleotidase: HDDC2 (132437280); 5'-nucleotidase: NT5E.
- Deoxyadenosine => Deoxyinosine. Deoxyadenosine + H2O <=> Deoxyinosine + Ammonia (R02556, EC 3.5.4.4). Catalysed by adenosine deaminase: ADA; adenosine deaminase CECR1: ADA2.
- Deoxyinosine <=> Hypoxanthine. Deoxyinosine + Orthophosphate <=> Hypoxanthine + 2-Deoxy-D-ribose 1-phosphate (R02748, EC 2.4.2.1). Catalysed by purine-nucleoside phosphorylase: PNP.
- Adenine => 8-Hydroxyadenine. Adenine + NAD+ + H2O <=> 8-Hydroxyadenine + NADH + H+ (R12987, EC 1.17.1.4). Catalysed by xanthine dehydrogenase/oxidase: XDH.
- 8-Hydroxyadenine => 2,8-Dihydroxyadenine. 8-Hydroxyadenine + NAD+ + H2O <=> 2,8-Dihydroxyadenine + NADH + H+ (R12988, EC 1.17.1.4). Catalysed by xanthine dehydrogenase/oxidase: XDH.
- 8-Hydroxyadenine => 2,8-Dihydroxyadenine. 8-Hydroxyadenine + H2O + Oxygen <=> 2,8-Dihydroxyadenine + Hydrogen peroxide (R12990, EC 1.17.3.2). Catalysed by xanthine dehydrogenase/oxidase: XDH.
- Adenine => 8-Hydroxyadenine. Adenine + H2O + Oxygen <=> 8-Hydroxyadenine + Hydrogen peroxide (R12989, EC 1.17.3.2). Catalysed by xanthine dehydrogenase/oxidase: XDH.
- AMP <=> Adenine. AMP + Diphosphate <=> Adenine + 5-Phospho-alpha-D-ribose 1-diphosphate (R00190, EC 2.4.2.7). Catalysed by adenine phosphoribosyltransferase: APRT.
- Adenosine <=> AMP. ATP + Adenosine <=> ADP + AMP (R00185, EC 2.7.1.20). Catalysed by adenosine kinase: ADK (132439913).
- Adenosine <=> Adenine. Adenosine + Orthophosphate <=> Adenine + alpha-D-Ribose 1-phosphate (R01561, EC 2.4.2.1). Catalysed by purine-nucleoside phosphorylase: PNP; purine-nucleoside/S-methyl-5'-thioadenosine phosphorylase / adenosine deaminase: LACC1.
- Xanthine => Xanthosine 5'-phosphate. Xanthosine 5'-phosphate + Diphosphate <=> Xanthine + 5-Phospho-alpha-D-ribose 1-diphosphate (R02142, EC 2.4.2.8). Catalysed by hypoxanthine phosphoribosyltransferase: HPRT1.
- Xanthosine 5'-phosphate => Xanthosine. Xanthosine 5'-phosphate + H2O <=> Xanthosine + Orthophosphate (R02719, EC 3.1.3.5). Catalysed by 5'-nucleotidase: NT5C, NT5M, NT5C1A, NT5DC4, NT5C1B, NT5C2; 5'-nucleotidase: NT5E.
- Xanthosine <=> Xanthine. Xanthosine + Orthophosphate <=> Xanthine + alpha-D-Ribose 1-phosphate (R02297, EC 2.4.2.1). Catalysed by purine-nucleoside phosphorylase: PNP.
- ADP => AMP. ADP + H2O <=> AMP + Orthophosphate (R00122, EC 3.6.1.5). Catalysed by apyrase: ENTPD8 (132426885), ENTPD3 (132432210), ENTPD1 (132439769).
- P1,P4-Bis(5'-adenosyl)tetraphosphate => ATP. P1,P4-Bis(5'-adenosyl)tetraphosphate + H2O <=> ATP + AMP (R00184, EC 3.6.1.17). Catalysed by bis(5'-nucleosidyl)-tetraphosphatase: NUDT2 (132427443).
- ATP => ADP. ATP + H2O <=> ADP + Orthophosphate (R00086, EC 3.6.1.15, 3.6.1.5, 3.6.1.-). Catalysed by adenosinetriphosphatase: ENTPD2 (132426453); apyrase: ENTPD8, ENTPD3, ENTPD1; nucleoside-triphosphatase: NTPCR (132440051).
- ATP => AMP. ATP + H2O <=> AMP + Diphosphate (R00087, EC 3.6.1.9). Catalysed by ectonucleotide pyrophosphatase/phosphodiesterase family member 1/3: ENPP1 (132436919), ENPP3 (132436921).
- ATP => 3',5'-Cyclic AMP. ATP <=> 3',5'-Cyclic AMP + Diphosphate (R00089, EC 4.6.1.1). Catalysed by adenylate cyclase 1: ADCY1 (132430871); adenylate cyclase 2: ADCY2 (132423685); adenylate cyclase 3: ADCY3 (132435075); adenylate cyclase 4: ADCY4 (132420380); adenylate cyclase 5: ADCY5 (132424748); adenylate cyclase 6: ADCY6 (132433638); adenylate cyclase 7: ADCY7 (132417260); adenylate cyclase 8: ADCY8 (132440384); adenylate cyclase 9: ADCY9 (132437968); adenylate cyclase 10: ADCY10 (132423462), 132432017.
- 3',5'-Cyclic AMP => AMP. 3',5'-Cyclic AMP + H2O <=> AMP (R00191, EC 3.1.4.17, 3.1.4.53). Catalysed by cAMP-specific phosphodiesterase 4: PDE4C (132421838), 132422756, PDE4D (132423557), PDE4B (132432683); cGMP-inhibited 3',5'-cyclic phosphodiesterase B: PDE3B (132429797); dual 3',5'-cyclic-AMP and -GMP phosphodiesterase 11: PDE11A (132428530); calcium/calmodulin-dependent 3',5'-cyclic nucleotide phosphodiesterase: PDE1A (132428513), PDE1C (132430689), PDE1B (132434576); cGMP-dependent 3',5'-cyclic phosphodiesterase: PDE2A (132429703); high affinity cAMP-specific 3',5'-cyclic phosphodiesterase 7: PDE7A (132413039), PDE7B (132436903); high affinity cAMP-specific and IBMX-insensitive 3',5'-cyclic phosphodiesterase 8: PDE8A (132420700), PDE8B (132423481); cAMP and cAMP-inhibited cGMP 3',5'-cyclic phosphodiesterase 10: PDE10A (132436793); cGMP-inhibited 3',5'-cyclic phosphodiesterase A: PDE3A (132433532).
- GMP => IMP. IMP + Ammonia + NADP+ <=> GMP + NADPH + H+ (R01134, EC 1.7.1.7). Catalysed by GMP reductase: GMPR2 (132420392), GMPR (132432808).
- Guanine => GMP. GMP + Diphosphate <=> Guanine + 5-Phospho-alpha-D-ribose 1-diphosphate (R01229, EC 2.4.2.8). Catalysed by hypoxanthine phosphoribosyltransferase: HPRT1.
- GDP => GMP. GDP + H2O <=> GMP + Orthophosphate (R00328, EC 3.6.1.5, 3.6.1.6). Catalysed by apyrase: ENTPD8, ENTPD3, ENTPD1; ectonucleoside triphosphate diphosphohydrolase 5/6: ENTPD5 (132420129), ENTPD6 (132437811); ectonucleoside triphosphate diphosphohydrolase 4: ENTPD4 (132427554).
- dGTP => dGMP. dGTP + H2O <=> dGMP + Diphosphate (R01855, EC 3.6.1.-). Catalysed by XTP/dITP diphosphohydrolase: ITPA (132437754).
- dGMP <=> Deoxyguanosine. dGMP + H2O <=> Deoxyguanosine + Orthophosphate (R01968, EC 3.1.3.5, 3.1.3.89). Catalysed by 5'-nucleotidase: NT5C, NT5M, NT5C1A, NT5DC4, NT5C1B, NT5C2; 5'-deoxynucleotidase: HDDC2; 5'-nucleotidase: NT5E.
- Deoxyguanosine <=> dGMP. ATP + Deoxyguanosine <=> ADP + dGMP (R01967, EC 2.7.1.113). Catalysed by deoxycitidine/deoxyadenosine/deoxyguanosine kinase: DCK; deoxyguanosine kinase: DGUOK (132435323).
- dGMP <=> dGDP. ATP + dGMP <=> ADP + dGDP (R02090, EC 2.7.4.8). Catalysed by guanylate kinase: GUK1.
- N6-Succino-2-amino-2'-deoxyadenylate => dZMP. N6-Succino-2-amino-2'-deoxyadenylate <=> dZMP + Fumarate (R12851, EC 4.3.2.2). Catalysed by adenylosuccinate lyase: ADSL.
- dZMP => dZDP. dZMP + ATP <=> dZDP + ADP (R12852, EC 2.7.4.8). Catalysed by guanylate kinase: GUK1.
- dZDP => dZTP. dZDP + ATP <=> dZTP + ADP (R12853, EC 2.7.4.6). Catalysed by nucleoside-diphosphate kinase: 132414794, 132414795, NME6, NME4, NME3, NME7.
- Deoxyguanosine <=> Guanine. Deoxyguanosine + Orthophosphate <=> Guanine + 2-Deoxy-D-ribose 1-phosphate (R01969, EC 2.4.2.1). Catalysed by purine-nucleoside phosphorylase: PNP.
- GTP => GDP. GTP + H2O <=> GDP + Orthophosphate (R00335, EC 3.6.1.5). Catalysed by apyrase: ENTPD8, ENTPD3, ENTPD1.
- GTP => GMP. GTP + H2O <=> GMP + Diphosphate (R00426, EC 3.6.1.9). Catalysed by ectonucleotide pyrophosphatase/phosphodiesterase family member 1/3: ENPP1, ENPP3.
- Guanosine 3'-diphosphate 5'-triphosphate <=> Guanosine 3',5'-bis(diphosphate). Guanosine 3'-diphosphate 5'-triphosphate + H2O <=> Guanosine 3',5'-bis(diphosphate) + Orthophosphate (R03409, EC 3.6.1.11). Catalysed by exopolyphosphatase: PRUNE1 (132436647).
- Guanosine 3',5'-bis(diphosphate) <=> GDP. Guanosine 3',5'-bis(diphosphate) + H2O <=> GDP + Diphosphate (R00336, EC 3.1.7.2). Catalysed by guanosine-3',5'-bis(diphosphate) 3'-pyrophosphohydrolase: HDDC3 (132419734).
- GTP => 3',5'-Cyclic GMP. GTP <=> 3',5'-Cyclic GMP + Diphosphate (R00434, EC 4.6.1.1, 4.6.1.2). Catalysed by adenylate cyclase 1: ADCY1; adenylate cyclase 2: ADCY2; adenylate cyclase 3: ADCY3; adenylate cyclase 4: ADCY4; adenylate cyclase 5: ADCY5; adenylate cyclase 6: ADCY6; adenylate cyclase 7: ADCY7; adenylate cyclase 8: ADCY8; adenylate cyclase 9: ADCY9; adenylate cyclase 10: ADCY10, 132432017; guanylate cyclase soluble subunit alpha: GUCY1A1 (132425689), GUCY1A2 (132429561); guanylate cyclase soluble subunit beta: 132413929, GUCY1B1 (132425690); heat-stable enterotoxin receptor: GUCY2C (132434443); guanylate cyclase 2D/E: GUCY2D (132415225), 132430244; guanylate cyclase 2F: GUCY2F (132418102); atrial natriuretic peptide receptor 1: NPR1 (132437044); atrial natriuretic peptide receptor 2: NPR2 (132427253); guanylate cyclase 2G: 132439759.
- 3',5'-Cyclic GMP => GMP. 3',5'-Cyclic GMP + H2O <=> GMP (R01234, EC 3.1.4.17, 3.1.4.35). Catalysed by rod cGMP-specific 3',5'-cyclic phosphodiesterase subunit alpha: PDE6A (132422010); cGMP-inhibited 3',5'-cyclic phosphodiesterase B: PDE3B; dual 3',5'-cyclic-AMP and -GMP phosphodiesterase 11: PDE11A; calcium/calmodulin-dependent 3',5'-cyclic nucleotide phosphodiesterase: PDE1A, PDE1C, PDE1B; rod cGMP-specific 3',5'-cyclic phosphodiesterase subunit beta: PDE6B (132425637); cone cGMP-specific 3',5'-cyclic phosphodiesterase subunit alpha': PDE6C (132439788); retinal rod rhodopsin-sensitive cGMP 3',5'-cyclic phosphodiesterase subunit delta: PDE6D (132427953); retinal rod rhodopsin-sensitive cGMP 3',5'-cyclic phosphodiesterase subunit gamma: PDE6G (132414460); retinal cone rhodopsin-sensitive cGMP 3',5'-cyclic phosphodiesterase subunit gamma: PDE6H (132434449); high affinity cGMP-specific 3',5'-cyclic phosphodiesterase 9: PDE9A (132424533); cGMP-specific 3',5'-cyclic phosphodiesterase: PDE5A (132426138); cGMP-dependent 3',5'-cyclic phosphodiesterase: PDE2A; cAMP and cAMP-inhibited cGMP 3',5'-cyclic phosphodiesterase 10: PDE10A; cGMP-inhibited 3',5'-cyclic phosphodiesterase A: PDE3A.
- GTP => P1,P4-Bis(5'-guanosyl) tetraphosphate. P1,P4-Bis(5'-guanosyl) tetraphosphate + H2O <=> GTP + GMP (R01232, EC 3.6.1.17). Catalysed by bis(5'-nucleosidyl)-tetraphosphatase: NUDT2.
- P1,P3-Bis(5'-adenosyl) triphosphate => ADP. P1,P3-Bis(5'-adenosyl) triphosphate + H2O <=> ADP + AMP (R00187, EC 3.6.1.29). Catalysed by bis(5'-adenosyl)-triphosphatase: FHIT (132432420); ectonucleotide pyrophosphatase/phosphodiesterase family member 4: ENPP4 (132431953).
- ITP => IDP. ITP + H2O <=> IDP + Orthophosphate (R00719, EC 3.6.1.5). Catalysed by apyrase: ENTPD8, ENTPD3, ENTPD1.
- IDP <=> ITP. ATP + IDP <=> ADP + ITP (R00722, EC 2.7.4.6). Catalysed by nucleoside-diphosphate kinase: 132414794, 132414795, NME6, NME4, NME3, NME7; adenylate/nucleoside-diphosphate kinase: AK9.
- ITP => IMP. ITP + H2O <=> IMP + Diphosphate (R00720, EC 3.6.1.66). Catalysed by XTP/dITP diphosphohydrolase: ITPA.
- IDP => IMP. IDP + H2O <=> IMP + Orthophosphate (R00961, EC 3.6.1.5, 3.6.1.6, 3.6.1.64). Catalysed by apyrase: ENTPD8, ENTPD3, ENTPD1; ectonucleoside triphosphate diphosphohydrolase 5/6: ENTPD5, ENTPD6; ectonucleoside triphosphate diphosphohydrolase 4: ENTPD4; U8 snoRNA-decapping enzyme: NUDT16 (132424323).
- ADP-ribose => D-Ribose 5-phosphate. ADP-ribose + H2O <=> AMP + D-Ribose 5-phosphate (R01054, EC 3.6.1.13, 3.6.1.53). Catalysed by manganese-dependent ADP-ribose/CDP-alcohol diphosphatase: ADPRM (132414535); ADP-ribose diphosphatase / 8-oxo-dGDP phosphatase / ADP-D-ribose pyrophosphorylase: NUDT5 (132421036); ADP-ribose diphosphatase: NUDT9 (132425716).
- alpha-D-Ribose 1-phosphate <=> D-Ribose 5-phosphate (R01057, EC 5.4.2.2, 5.4.2.7). Catalysed by phosphoglucomutase: PGM1 (132432573); phosphoglucomutase / phosphopentomutase: PGM2 (132426031).
- P1,P4-Bis(5'-xanthosyl) tetraphosphate => XTP. P1,P4-Bis(5'-xanthosyl) tetraphosphate + H2O <=> XTP + Xanthosine 5'-phosphate (R02805, EC 3.6.1.17). Catalysed by bis(5'-nucleosidyl)-tetraphosphatase: NUDT2.
- XTP => Xanthosine 5'-phosphate. XTP + H2O <=> Xanthosine 5'-phosphate + Diphosphate (R02720, EC 3.6.1.66). Catalysed by XTP/dITP diphosphohydrolase: ITPA.
- dIDP <=> dITP. ATP + dIDP <=> ADP + dITP (R03530, EC 2.7.4.6). Catalysed by nucleoside-diphosphate kinase: 132414794, 132414795, NME6, NME4, NME3, NME7; adenylate/nucleoside-diphosphate kinase: AK9.
- dITP => 2'-Deoxyinosine 5'-phosphate. dITP + H2O <=> 2'-Deoxyinosine 5'-phosphate + Diphosphate (R03531, EC 3.6.1.66). Catalysed by XTP/dITP diphosphohydrolase: ITPA.
- dIDP => 2'-Deoxyinosine 5'-phosphate. dIDP + H2O <=> 2'-Deoxyinosine 5'-phosphate + Orthophosphate (R10235, EC 3.6.1.64). Catalysed by U8 snoRNA-decapping enzyme: NUDT16.
- Sulfate => Adenylyl sulfate. ATP + Sulfate <=> Diphosphate + Adenylyl sulfate (R00529, EC 2.7.7.4). Catalysed by 3'-phosphoadenosine 5'-phosphosulfate synthase: PAPSS1 (132425552), PAPSS2 (132439832).
- Adenylyl sulfate => 3'-Phosphoadenylyl sulfate. ATP + Adenylyl sulfate <=> ADP + 3'-Phosphoadenylyl sulfate (R00509, EC 2.7.1.25). Catalysed by 3'-phosphoadenosine 5'-phosphosulfate synthase: PAPSS1, PAPSS2.

The pathway described above: Purine metabolism - Delphinus delphis (saddleback dolphin)
KEGG pathway ddp00230
Class: Metabolism > Nucleotide metabolism

Modules complete in this genome
- De novo purine biosynthesis, PRPP + glutamine => IMP (M00048)
- Adenine ribonucleotide biosynthesis, IMP => ADP,ATP (M00049)
- Guanine ribonucleotide biosynthesis, IMP => GDP,GTP (M00050)
- Deoxyribonucleotide biosynthesis, ADP/GDP/CDP/UDP => dATP/dGTP/dCTP/dUTP (M00053)
- PRPP biosynthesis, ribose-5P => PRPP (M00005)
- Guanine ribonucleotide degradation, GMP => Urate (M00959)
- Adenine ribonucleotide degradation, AMP => Urate (M00958)
